Heparan sulfate biosynthesis in Phaethon lepturus

Class: Glycan metabolism. Proteins placed by automatic annotation (unreviewed entries).

Member: protein xylosyltransferase (EC 2.4.2.26). Genes: N335_01569 (A0A091TTG3)
  L-seryl-[protein] + UDP-alpha-D-xylose = 3-O-(beta-D-xylosyl)-L-seryl-[protein] + UDP + H(+) [RHEA:50192]
Other members. Genes: N335_09830 (A0A091T939), N335_14095 (A0A091TXA0)
